A KEGG organism pathway
Organism: Bradyrhizobium japonicum E109 (Prokaryotes > Bacteria > Alphaproteobacteria > Bradyrhizobium)
The steps and any description are KEGG's general ones. This genome's genes are matched to them by orthology.

## Reactions
* 2-Chloromaleylacetate => 2-Maleylacetate. 2-Chloromaleylacetate + NADH <=> 2-Maleylacetate + NAD+ + Cl- (R05355, EC 1.3.1.32). Catalysed by maleylacetate reductase: RN69_31195, RN69_04975.
* 1,3,4,6-Tetrachloro-1,4-cyclohexadiene => 2,4,5-Trichloro-2,5-cyclohexadiene-1-ol. 1,3,4,6-Tetrachloro-1,4-cyclohexadiene + H2O <=> 2,4,5-Trichloro-2,5-cyclohexadiene-1-ol + Hydrochloric acid (R05369, EC 3.8.1.5). Catalysed by haloalkane dehalogenase: RN69_30125, RN69_05455.
* 2,4,5-Trichloro-2,5-cyclohexadiene-1-ol => 2,5-Dichloro-2,5-cyclohexadiene-1,4-diol. 2,4,5-Trichloro-2,5-cyclohexadiene-1-ol + H2O <=> 2,5-Dichloro-2,5-cyclohexadiene-1,4-diol + Hydrochloric acid (R05370, EC 3.8.1.5). Catalysed by haloalkane dehalogenase: RN69_30125, RN69_05455.
* Benzene-1,2,4-triol => 2-Maleylacetate. Benzene-1,2,4-triol + Oxygen <=> 2-Maleylacetate (R03891, EC 1.13.11.37). Catalysed by hydroxyquinol 1,2-dioxygenase: RN69_31210, RN69_33790.
* 2,5-Dichloro-carboxymethylenebut-2-en-4-olide => 2,5-Dichloro-4-oxohex-2-enedioate. 2,5-Dichloro-carboxymethylenebut-2-en-4-olide + H2O <=> 2,5-Dichloro-4-oxohex-2-enedioate (R06835, EC 3.1.1.45). Catalysed by carboxymethylenebutenolidase: RN69_20655, RN69_35590, RN69_12470, RN69_04145, RN69_09160.
* 2,5-Dichloro-4-oxohex-2-enedioate => 2-Chloro-3-oxoadipate. 2,5-Dichloro-4-oxohex-2-enedioate + 2 NADH + 2 H+ <=> 2-Chloro-3-oxoadipate + Hydrochloric acid + 2 NAD+ (R06848, EC 1.3.1.32). Catalysed by maleylacetate reductase: RN69_31195, RN69_04975.
* Chloroacetic acid => Glycolate. Chloroacetic acid + H2O <=> Glycolate + Hydrochloric acid (R05287, EC 3.8.1.2, 3.8.1.3). Catalysed by 2-haloacid dehalogenase: RN69_08565, RN69_26395; haloacetate dehalogenase: RN69_08840, RN69_30960.
* cis-2-Chloro-4-carboxymethylenebut-2-en-1,4-olide => 2-Chloromaleylacetate. cis-2-Chloro-4-carboxymethylenebut-2-en-1,4-olide + H2O <=> 2-Chloromaleylacetate (R05511, EC 3.1.1.45). Catalysed by carboxymethylenebutenolidase: RN69_20655, RN69_35590, RN69_12470, RN69_04145, RN69_09160.
* trans-4-Carboxymethylenebut-2-en-4-olide => 2-Maleylacetate. trans-4-Carboxymethylenebut-2-en-4-olide + H2O <=> 2-Maleylacetate (R06838, EC 3.1.1.45). Catalysed by carboxymethylenebutenolidase: RN69_20655, RN69_35590, RN69_12470, RN69_04145, RN69_09160.
* 2,4-Dichlorophenoxyacetate => 2,4-Dichlorophenol. 2,4-Dichlorophenoxyacetate + 2-Oxoglutarate + Oxygen <=> 2,4-Dichlorophenol + Glyoxylate + Succinate + CO2 (R05419, EC 1.14.11.-). Catalysed by 2,4-dichlorophenoxyacetate dioxygenase: RN69_40345.
* 4-Chlorophenoxyacetate => 4-Chlorophenol. 4-Chlorophenoxyacetate + 2-Oxoglutarate + Oxygen <=> 4-Chlorophenol + Glyoxylate + Succinate + CO2 (R05493, EC 1.14.11.-). Catalysed by 2,4-dichlorophenoxyacetate dioxygenase: RN69_40345.
* 4-Chlorocatechol => 3-Chloro-cis,cis-muconate. 4-Chlorocatechol + Oxygen <=> 3-Chloro-cis,cis-muconate (R04258, EC 1.13.11.1). Catalysed by catechol 1,2-dioxygenase: RN69_04590.
* cis-4-Carboxymethylenebut-2-en-4-olide => 2-Maleylacetate. cis-4-Carboxymethylenebut-2-en-4-olide + H2O <=> 2-Maleylacetate (R03893, EC 3.1.1.45). Catalysed by carboxymethylenebutenolidase: RN69_20655, RN69_35590, RN69_12470, RN69_04145, RN69_09160.
* 3-Chloro-cis,cis-muconate => Protoanemonin. 3-Chloro-cis,cis-muconate <=> Protoanemonin + Hydrochloric acid + CO2 (R05390, EC 5.5.1.1). Catalysed by muconate cycloisomerase: RN69_05850.
* Protoanemonin => cis-Acetylacrylate. Protoanemonin + H2O <=> cis-Acetylacrylate (R05510, EC 3.1.1.45). Catalysed by carboxymethylenebutenolidase: RN69_20655, RN69_35590, RN69_12470, RN69_04145, RN69_09160.
* 4-Chlorocatechol => 5-Chloro-2-hydroxymuconic semialdehyde. 4-Chlorocatechol + Oxygen <=> 5-Chloro-2-hydroxymuconic semialdehyde (R05406, EC 1.13.11.2). Catalysed by catechol 2,3-dioxygenase: RN69_05095, RN69_10350.
* beta-1,2,3,4,5,6-Hexachlorocyclohexane => beta-2,3,4,5,6-Pentachlorocyclohexanol. beta-1,2,3,4,5,6-Hexachlorocyclohexane + H2O <=> beta-2,3,4,5,6-Pentachlorocyclohexanol + Hydrochloric acid (R07669, EC 3.8.1.5). Catalysed by haloalkane dehalogenase: RN69_30125, RN69_05455.
* beta-2,3,4,5,6-Pentachlorocyclohexanol => beta-2,3,5,6-Tetrachloro-1,4-cyclohexanediol. beta-2,3,4,5,6-Pentachlorocyclohexanol + H2O <=> beta-2,3,5,6-Tetrachloro-1,4-cyclohexanediol + Hydrochloric acid (R07670, EC 3.8.1.5). Catalysed by haloalkane dehalogenase: RN69_30125, RN69_05455.
* Tetrachlorocatechol => Tetrachloro-cis,cis-muconate. Tetrachlorocatechol + Oxygen <=> Tetrachloro-cis,cis-muconate (R09134, EC 1.13.11.1). Catalysed by catechol 1,2-dioxygenase: RN69_04590.
* 2,3,5-Trichlorodienelactone => 2,3,5-Trichloromaleylacetate. 2,3,5-Trichlorodienelactone + H2O <=> 2,3,5-Trichloromaleylacetate (R09136, EC 3.1.1.45). Catalysed by carboxymethylenebutenolidase: RN69_20655, RN69_35590, RN69_12470, RN69_04145, RN69_09160.
* 2,3,5-Trichloromaleylacetate => 2,4-Dichloro-3-oxoadipate. 2,3,5-Trichloromaleylacetate + 2 NADH + 2 H+ <=> 2,4-Dichloro-3-oxoadipate + 2 NAD+ + Hydrochloric acid (R09137, EC 1.3.1.32). Catalysed by maleylacetate reductase: RN69_31195, RN69_04975.
* 2,3,5-Trichloromaleylacetate => 2,4-Dichloro-3-oxoadipate. 2,3,5-Trichloromaleylacetate + 2 NADPH + 2 H+ <=> 2,4-Dichloro-3-oxoadipate + 2 NADP+ + Hydrochloric acid (R09138, EC 1.3.1.32). Catalysed by maleylacetate reductase: RN69_31195, RN69_04975.

The pathway described above: Chlorocyclohexane and chlorobenzene degradation - Bradyrhizobium japonicum E109
KEGG pathway bjp00361
Class: Metabolism > Xenobiotics biodegradation and metabolism
